One subsystem of Gut microbiome atlas model msp_0665, a genome-scale metabolic model of Clostridiales Family XIII bacterium CIM:MAG 1057 (metagenomic species pangenome msp_0665): 7 reactions.
The model file names no subsystems; reactions are grouped by the subsystem or pathway that their identifiers have in BiGG, VMH, KEGG or MetaCyc, so a group may be only a fragment of its pathway.

1. Pyruvate:carbon-dioxide ligase (ADP-forming), EC 6.4.1.1
   ATP + Pyruvate + H2CO3 ⇌ ADP + Phosphate + Oxaloacetate + H+  (cytosol)

2. Citrate oxaloacetate-lyase ((pro-3S)-CH2COO- -> acetyl-CoA), EC 2.3.3.1, 2.3.3.3, 4.1.3.7
   H2O + Acetyl-CoA + Oxaloacetate → CoA + H+ + Citrate  (cytosol)

3. citrate hydro-lyase, EC 4.2.1.3, 4.2.1.4
   Citrate ⇌ H2O + cis-Aconitate  (cytosol)

4. isocitrate hydro-lyase, EC 4.2.1.3
   Isocitrate ⇌ H2O + cis-Aconitate  (cytosol)

5. Isocitrate:NAD+ oxidoreductase (decarboxylating), EC 1.1.1.41, 1.1.1.286
   NAD + Isocitrate → NADH + CO2 + 2-Oxoglutarate  (cytosol)

6. 2-oxoglutarate:ferredoxin oxidoreductase (decarboxylating), EC 1.2.7.3
   CoA + 2-Oxoglutarate + 2 Oxidizedferredoxin → CO2 + 2 H+ + Succinyl-CoA + 2 Reducedferredoxin  (cytosol)

7. (S)-Malate hydro-lyase, EC 4.2.1.2
   L-Malate ⇌ H2O + Fumarate  (cytosol)

Subsystem: Citrate cycle (TCA cycle)